pyrimidine salvage pathway

Organism: Zea mays M37W
Source: MaizeGDB_E2P2_M37W E2P2 pathway table (computationally predicted pathway/genome database)

Steps:
1. uridine + H2O => D-ribofuranose + uracil (EC 3.2.2.3; URIDINE-NUCLEOSIDASE-RXN)
   enzyme: uridine nucleosidase, encoded by Zm00032ab033040, Zm00032ab040800, Zm00032ab085090, Zm00032ab181270, Zm00032ab248980
   follows step 3
2. 5-phospho-α-D-ribose 1-diphosphate + uracil => diphosphate + UMP (EC 2.4.2.9; URACIL-PRIBOSYLTRANS-RXN)
   enzyme: uracil phosphoribosyltransferase, encoded by Zm00032ab037550, Zm00032ab105690, Zm00032ab108710, Zm00032ab109630, Zm00032ab217360, Zm00032ab236780, Zm00032ab302250, Zm00032ab430690
3. UMP + H2O => uridine + phosphate (EC 3.1.3.5; RXNQT-4150)
   enzyme: 5'-nucleotidase, encoded by Zm00032ab061420, Zm00032ab159570, Zm00032ab225790, Zm00032ab315770, Zm00032ab328010, Zm00032ab348940, Zm00032ab377530
   follows step 4
4. uridine + GTP => H+ + UMP + GDP (EC 2.7.1.48; URKI-RXN)
   enzyme: uridine/cytidine kinase, encoded by Zm00032ab037550, Zm00032ab105690, Zm00032ab108710, Zm00032ab109630, Zm00032ab139490, Zm00032ab217360, Zm00032ab236780, Zm00032ab260800, Zm00032ab439720

Genes (23): Zm00032ab033040, Zm00032ab040800, Zm00032ab085090, Zm00032ab181270, Zm00032ab248980, Zm00032ab037550, Zm00032ab105690, Zm00032ab108710, Zm00032ab109630, Zm00032ab217360, Zm00032ab236780, Zm00032ab302250, Zm00032ab430690, Zm00032ab061420, Zm00032ab159570, Zm00032ab225790, Zm00032ab315770, Zm00032ab328010, Zm00032ab348940, Zm00032ab377530, Zm00032ab139490, Zm00032ab260800, Zm00032ab439720

Identifier: PWYQT-4445
Pathway class: Pyrimidine Nucleotide Biosynthesis
Linked pathways: 5-phospho-α-D-ribose 1-diphosphate -> PRPP biosynthesis; UMP -> UMP biosynthesis I

Summary (from the reference record of this pathway):
General background: Pyrimidine nucleotide are essential compounds required in a plethora of metabolic events that ensure normal growth, development and reproduction of plants [PMID 16669783]. As true for the nucleotides fabricated in the superpathway of purine nucleotides de novo biosynthesis I pyrimidines are produced in a energy consuming biosynthetic pathway (see UMP biosynthesis), hence plants have developed ways to recycle nucleosides and components in metabolic low-cost pathways such as in the pyrimidine salvage pathway (this pathway). It appears that a tight correlation exists in plants which connects pyrimidine de novo biosynthesis and salvage pathway in a coordinately regulated manner [PMID 15820655]. When cells are at rest the demand for nucleotides can be generally satisfied by reusing preformed nucleosides and bases through the corresponding salvage pathways. It has also been reported that in time of high requisition such as germination, pollen tube growth, flowering, and seed set the salvage pathway appears to be the preferred source for nucleotide production during the first few hours which only later on switches over to the de novo biosynthesis of pyrimidine nucleotides [PMID 14977572]. About the pathway: Uridine 5'-monophosphate (UMP) is the end product of the de novo biosynthesis. UMP can be recycled via two compounds involved in pyrimidine metabolism, i.e. the base uracil and the nucleoside uridine. Uracil is the only base that can be directly reused whereas pyrimidine nucleosides such as uridine and cytidine are restored to their corresponding nucleotides UMP and CMP, respectively [PMID 5075284]. The only enzyme that has been functionally characterized in the Arabidopsis pathway is the bi-functional uridine kinase/ uracil phosphoribosyltransferase (AtUK/UPRT1). The uridine kinase activity was found in the N-terminal region of the gene whereas the uracil phosphoribosyltransferase activity was located in the C-terminal region. The molecular function of UK, i.e. catalyzing the formation of uridine 5'-monophosphate (UMP) from uridine and adenine 5'-triphosphate (ATP) and UPRT, i.e. catalyzing the formation of UMP from uracil and phosphoribosyl-α-1-pyrophosphate (PRPP), respectively was confirmed in mutants and double mutants of E. coli [PMID 17143579]. It has been shown that certain enzymes involved in salvage pathways e.g. uracil phosphoribosyltransferase (UPRT) exist in small gene families in plants with the isoforms being differentially expressed either in the cytosol or plastids [PMID 15806101] [PMID 14593172]. The two other enzymes of the Arabidopsis pyrimidine salvage pathway, i.e. the pyrimidin specific 5'-nucleotidase (EC 3.1.3.5) and the uridine nucleosidase (EC 3.2.2.3) have not yet been cloned and remain to be characterized.
